Organism: Adlercreutzia mucosicola. Proteins placed by automatic annotation (unreviewed entries).

Sub-pathway: dimethylallyl diphosphate from (2E)-4-hydroxy-3-methylbutenyl diphosphate
Step 1 of 1: 4-hydroxy-3-methylbut-2-enyl diphosphate reductase (EC 1.17.7.4). Genes: ispH (GKZ27_08905, A0A6N8JS60)
  isopentenyl diphosphate + 2 oxidized [2Fe-2S]-[ferredoxin] + H2O = (2E)-4-hydroxy-3-methylbut-2-enyl diphosphate + 2 reduced [2Fe-2S]-[ferredoxin] + 2 H(+) [RHEA:24488]
  dimethylallyl diphosphate + 2 oxidized [2Fe-2S]-[ferredoxin] + H2O = (2E)-4-hydroxy-3-methylbut-2-enyl diphosphate + 2 reduced [2Fe-2S]-[ferredoxin] + 2 H(+) [RHEA:24825]

Pathway: dimethylallyl diphosphate biosynthesis (isoprenoid biosynthesis) in Adlercreutzia mucosicola.
